One subsystem of Chlorella Ohadii GEM (fayazsoleymani/c_ohadii_GEM), a genome-scale metabolic model of Chlorella ohadii: 5 reactions and 5 genes.
The model file names no subsystems; reactions are grouped by the subsystem or pathway that their identifiers have in BiGG, VMH, KEGG or MetaCyc, so a group may be only a fragment of its pathway.

1. phosphoribosylformylglycinamidine synthase;phosphoribosylformylglycinamidine synthetase;phosphoribosylformylglycinamide synthetase, EC 6.3.5.3
   N2-formyl-N1-(5-phospho-beta-D-ribosyl)glycinamide + H2O + ATP + L-glutamine -> 2-(formamido)-N1-(5-phospho-beta-D-ribosyl)acetamidine + phosphate + H+ + L-glutamate + ADP  (chloroplast)
   Genes: KAI7838801.1

2. phosphoribosylaminoimidazole synthetase;phosphoribosylformylglycinamidine cyclo-ligase;phosphoribosylformylglycinamide cyclo-ligase, EC 6.3.3.1
   2-(formamido)-N1-(5-phospho-beta-D-ribosyl)acetamidine [chloroplast] + ATP [chloroplast] + 9.30057e-05 prot_KAI7837147.1 [0] -> 5-amino-1-(5-phospho-beta-D-ribosyl)imidazole [chloroplast] + phosphate [chloroplast] + H+ [chloroplast] + ADP [chloroplast]
   Genes: KAI7845499.1

3. phosphoribosylglycinamide formyltransferase, EC 2.1.2.2
   N1-(5-phospho-beta-D-ribosyl)glycinamide [mitochondrion] + FORMYL-THF-GLU-N [mitochondrion] + 6.71957e-05 prot_KAI7844732.1 [0] -> H+ [mitochondrion] + THF-GLU-N [mitochondrion] + N2-formyl-N1-(5-phospho-beta-D-ribosyl)glycinamide [mitochondrion]
   Genes: KAI7843268.1

4. phosphoribosylglycinamide ligase;phosphoribosylglycinamidine synthetase;phosphoribosylaminemdashglycine ligase, EC 6.3.4.13
   glycine [chloroplast] + ATP [chloroplast] + 5-phospho-beta-D-ribosylamine [chloroplast] + 4.89896e-05 prot_KAI7846080.1 [0] -> phosphate [chloroplast] + H+ [chloroplast] + ADP [chloroplast] + N1-(5-phospho-beta-D-ribosyl)glycinamide [chloroplast]
   Genes: KAI7846480.1

5. amidophosphoribosyltransferase;phosphoribosylpyrophosphate amidotransferase, EC 2.4.2.14
   L-glutamine + H2O + 5-phospho-alpha-D-ribose 1-diphosphate -> 5-phospho-beta-D-ribosylamine + L-glutamate + diphosphate  (mitochondrion)
   Genes: KAI7840781.1

Genes: KAI7845499.1, KAI7838801.1, KAI7843268.1, KAI7846480.1, KAI7840781.1

Subsystem: 5-aminoimidazole ribonucleotide biosynthesis I